Protein modification > phosphorylation > protein kinase (BUD32)
Arabidopsis thaliana, MapMan bin assignment (MapMan store resource 532)

Identifier: 18.4.9
Parent bin: Protein modification > phosphorylation

Genes assigned to this bin (1):
- AT5G26110 (Protein kinase superfamily protein)
